Organism: Daucus carota
Source: MapMan bin assignment (PLAZA 5.0)

Genes assigned to this bin (3):
- DCAR_007369
- DCAR_018691
- DCAR_007368

MapMan bin: RNA processing > pre-mRNA splicing > U2-type-intron-specific major spliceosome > U2 small nuclear ribonucleoprotein particle (snRNP) > pre-mRNA splicing factor (PHF5)
Identifier: 16.2.1.2.5
Parent bin: RNA processing > pre-mRNA splicing > U2-type-intron-specific major spliceosome > U2 small nuclear ribonucleoprotein particle (snRNP)
